MapMan bin: DNA damage response > nucleotide excision repair (NER) > global genome nucleotide excision repair (GG-NER) > UV-damaged DNA-binding protein (UV-DDB) heterodimer > ubiquitination complex adapter component DDB1
Species: Cardamine hirsuta
Database: MapMan bin assignment (PLAZA 5.0)
Identifier: 14.6.1.3.1
Parent bin: DNA damage response > nucleotide excision repair (NER) > global genome nucleotide excision repair (GG-NER) > UV-damaged DNA-binding protein (UV-DDB) heterodimer

Genes assigned to this bin (3):
- CARHR131210
- CARHR227680
- CARHR252160
